MapMan bin: RNA processing > pre-mRNA splicing > U2-type-intron-specific major spliceosome > U2 small nuclear ribonucleoprotein particle (snRNP) > splicing factor 3A complex > component SF3A2
Species: Lupinus albus
Database: MapMan bin assignment (PLAZA 5.0)
Identifier: 16.2.1.2.3.2
Parent bin: RNA processing > pre-mRNA splicing > U2-type-intron-specific major spliceosome > U2 small nuclear ribonucleoprotein particle (snRNP) > splicing factor 3A complex

Genes assigned to this bin (2):
- Lalb_Chr04g0254861
- Lalb_Chr10g0099851
